Organism: Dyella thiooxydans ATSB10, genome GCF_001641285.1 (Gammaproteobacteria); 3 of 5 orthologous groups of one pathway present.

- XapA, Purine nucleoside phosphorylase (COG0005; EC 2.4.2.1): ATSB10_RS04180 (WP_063670721.1, 247 aa)
- Apt, Adenine/guanine phosphoribosyltransferases (COG0503; EC 2.4.2.7): ATSB10_RS18400 (WP_063674158.1, 172 aa)
- HptA, Hypoxanthine-guanine phosphoribosyltransferase (COG0634; EC 2.4.2.8): ATSB10_RS04170 (WP_063670718.1, 182 aa)
Not found in this genome: DeoD (COG0813), Hpt1 (COG2236)

Pathway or system: Purine salvage.
